N(7)-methylguanine-tRNA biosynthesis in Mycobacterium novum

Class: tRNA modification. Proteins placed by automatic annotation (unreviewed entries).

Member: tRNA (guanine(46)-N(7))-methyltransferase (EC 2.1.1.33). Genes: trmB (MNVM_16510, A0A7I7JLC1)
  guanosine(46) in tRNA + S-adenosyl-L-methionine = N(7)-methylguanosine(46) in tRNA + S-adenosyl-L-homocysteine [RHEA:42708]
